Peroxisome - Malaciobacter mytili
KEGG pathway amyt04146
Organism: Malaciobacter mytili (Prokaryotes > Bacteria > Campylobacterota > Malaciobacter)
Genes are placed on KEGG's reference pathway by orthology. The organism may not use every step.
Class: Cellular Processes > Transport and catabolism

Peroxisomes are essential organelles that play a key role in redox signalling and lipid homeostasis. They contribute to many crucial metabolic processes such as fatty acid oxidation, biosynthesis of ether lipids and free radical detoxification. The biogenesis of peroxisomes starts with the early peroxins PEX3, PEX16 and PEX19 and proceeds via several steps. The import of membrane proteins into peroxisomes needs PEX19 for recognition, targeting and insertion via docking at PEX3. Matrix proteins in the cytosol are recognized by peroxisomal targeting signals (PTS) and transported to the docking complex at the peroxisomal membrane. Peroxisomes' deficiencies lead to severe and often fatal inherited peroxisomal disorders (PD). PDs are usually classified in two groups. The first group is disorders of peroxisome biogenesis which include Zellweger syndrome, and the second group is single peroxisomal enzyme deficiencies.

## Genes
fadD (AMYT_1207): long-chain acyl-CoA synthetase [K01897; EC 6.2.1.3]
icd (AMYT_1697): isocitrate dehydrogenase, monomeric [K00031; EC 1.1.1.42]
sodB (AMYT_1769): superoxide dismutase (Fe) [K04564; EC 1.15.1.1]
